MapMan bin: RNA biosynthesis > transcriptional regulation > NIN-like  transcription factor superfamily > transcription factor (RKD)
Species: Marchantia polymorpha
Database: MapMan bin assignment (PLAZA 5.0)
Identifier: 15.5.6.1
Parent bin: RNA biosynthesis > transcriptional regulation > NIN-like  transcription factor superfamily

Genes assigned to this bin (3):
- Mapoly0049s0118
- Mapoly0014s0044
- Mapoly0022s0128
